AMP biosynthesis via de novo pathway in Mesorhizobium metallidurans STM 2683

Class: Purine metabolism. Proteins placed by automatic annotation (unreviewed entries).

Sub-pathway: AMP from IMP
Step 1 of 2: adenylosuccinate synthase (EC 6.3.4.4). Genes: purA (MESS2_1410006, M5EZ68)
  IMP + L-aspartate + GTP = N(6)-(1,2-dicarboxyethyl)-AMP + GDP + phosphate + 2 H(+) [RHEA:15753]
Step 2 of 2: adenylosuccinate lyase (EC 4.3.2.2). Genes: purB (MESS2_330038, M5EP92)
  (2S)-2-[5-amino-1-(5-phospho-beta-D-ribosyl)imidazole-4-carboxamido]succinate = 5-amino-1-(5-phospho-beta-D-ribosyl)imidazole-4-carboxamide + fumarate [RHEA:23920]
  N(6)-(1,2-dicarboxyethyl)-AMP = fumarate + AMP [RHEA:16853]
